Pathway: Aminoacyl-tRNA biosynthesis - Anoxybacterium hadale
KEGG pathway ahad00970
Organism: Anoxybacterium hadale (Prokaryotes > Bacteria > Clostridia > Anoxybacterium)
Derived from the reference map by orthology, which does not show that the pathway is active here.
Only part of this genome's gene assignments is listed here.
Class: Genetic Information Processing > Translation

Reactions
- L-Asparagine => L-Asparaginyl-tRNA(Asn). ATP + L-Asparagine + tRNA(Asn) <=> AMP + Diphosphate + L-Asparaginyl-tRNA(Asn) (R03648, EC 6.1.1.22). Catalysed by asparaginyl-tRNA synthetase: asnS (FRZ06_19530).
- L-Asparaginyl-tRNA(Asn) => L-Aspartyl-tRNA(Asn). L-Asparaginyl-tRNA(Asn) + L-Glutamate + Orthophosphate + ADP <=> L-Aspartyl-tRNA(Asn) + L-Glutamine + ATP + H2O (R04212, EC 6.3.5.6). Catalysed by aspartyl-tRNA(Asn)/glutamyl-tRNA(Gln) amidotransferase subunit A: gatA (FRZ06_16550); aspartyl-tRNA(Asn)/glutamyl-tRNA(Gln) amidotransferase subunit C: gatC (FRZ06_16545).
- L-Glutamine => Glutaminyl-tRNA. ATP + L-Glutamine + tRNA(Gln) <=> AMP + Diphosphate + Glutaminyl-tRNA (R03652, EC 6.1.1.18). Catalysed by glutaminyl-tRNA synthetase: FRZ06_15150.
- Glutaminyl-tRNA => L-Glutamyl-tRNA(Gln). Glutaminyl-tRNA + L-Glutamate + Orthophosphate + ADP <=> L-Glutamyl-tRNA(Gln) + L-Glutamine + ATP + H2O (R03905, EC 6.3.5.7). Catalysed by aspartyl-tRNA(Asn)/glutamyl-tRNA(Gln) amidotransferase subunit A: gatA; aspartyl-tRNA(Asn)/glutamyl-tRNA(Gln) amidotransferase subunit C: gatC.
- L-Lysine => L-Lysyl-tRNA. ATP + L-Lysine + tRNA(Lys) <=> AMP + Diphosphate + L-Lysyl-tRNA (R03658, EC 6.1.1.6). Catalysed by lysyl-tRNA synthetase, class II: lysS (FRZ06_19525).
- L-Methionine => L-Methionyl-tRNA. ATP + L-Methionine + tRNA(Met) <=> AMP + Diphosphate + L-Methionyl-tRNA (R03659, EC 6.1.1.10). Catalysed by methionyl-tRNA synthetase: metG (FRZ06_19415).
- L-Methionyl-tRNA + 10-Formyltetrahydrofolate <=> Tetrahydrofolate + N-Formylmethionyl-tRNA (R03940, EC 2.1.2.9). Catalysed by methionyl-tRNA formyltransferase: FRZ06_03510.
- L-Phenylalanine => L-Phenylalanyl-tRNA(Phe). ATP + L-Phenylalanine + tRNA(Phe) <=> AMP + Diphosphate + L-Phenylalanyl-tRNA(Phe) (R03660, EC 6.1.1.20). Catalysed by phenylalanyl-tRNA synthetase alpha chain: pheS (FRZ06_09375).
- L-Serine => L-Seryl-tRNA(Ser). ATP + L-Serine + tRNA(Ser) <=> AMP + Diphosphate + L-Seryl-tRNA(Ser) (R03662, EC 6.1.1.11). Catalysed by seryl-tRNA synthetase: serS (FRZ06_15570).
- L-Threonine => L-Threonyl-tRNA(Thr). ATP + L-Threonine + tRNA(Thr) <=> AMP + Diphosphate + L-Threonyl-tRNA(Thr) (R03663, EC 6.1.1.3). Catalysed by threonyl-tRNA synthetase: thrS (FRZ06_03325), thrS (FRZ06_03650).
- L-Tryptophan => L-Tryptophanyl-tRNA(Trp). ATP + L-Tryptophan + tRNA(Trp) <=> AMP + Diphosphate + L-Tryptophanyl-tRNA(Trp) (R03664, EC 6.1.1.2). Catalysed by tryptophanyl-tRNA synthetase: trpS (FRZ06_16410).
- L-Valine => L-Valyl-tRNA(Val). ATP + L-Valine + tRNA(Val) <=> AMP + Diphosphate + L-Valyl-tRNA(Val) (R03665, EC 6.1.1.9). Catalysed by valyl-tRNA synthetase: FRZ06_08710.
- L-Aspartate => L-Aspartyl-tRNA(Asp). tRNA(Asp) + L-Aspartate + ATP <=> L-Aspartyl-tRNA(Asp) + Diphosphate + AMP (R05577, EC 6.1.1.12). Catalysed by aspartyl-tRNA synthetase: aspS (FRZ06_04830), aspS (FRZ06_16555).
- L-Serine => L-Seryl-tRNA(Sec). ATP + L-Serine + tRNA(Sec) <=> AMP + Diphosphate + L-Seryl-tRNA(Sec) (R08218, EC 6.1.1.11). Catalysed by seryl-tRNA synthetase: serS.
